Lipid metabolism > glycerolipid biosynthesis > phosphatidylcholine > choline homeostasis > phosphocholine phosphatase
Brachypodium distachyon, MapMan bin assignment (PLAZA 5.0)

Identifier: 5.2.5.5.1
Parent bin: Lipid metabolism > glycerolipid biosynthesis > phosphatidylcholine > choline homeostasis

Genes assigned to this bin (3):
- LOC100821817 (inorganic pyrophosphatase 2)
- LOC100828291 (inorganic pyrophosphatase 1)
- LOC100838589 (thiamine phosphate phosphatase-like protein)
